Unassigned in Staphylococcus nepalensis ERR2221195
Subsystem of AGORA2 Staphylococcus nepalensis ERR2221195, a genome-scale metabolic model of Staphylococcus nepalensis ERR2221195, version 2.01. It holds 5 reactions and 4 genes.

1. Propanoate:CoA ligase (AMP-forming) irreversible
   ATP + proton + Propionate → Propinol adenylate + Diphosphate  (cytosol)
   Genes: ERR2221195.contigs.RAST.CDS.1075

2. Propinol Adenylate:Coa Ligase (AMP-Forming) Ec:6.2.1.17 Ec:6.2.1.1
   Propinol adenylate + Coenzyme A ⇌ AMP + proton + Propanoyl-CoA  (cytosol)
   Genes: ERR2221195.contigs.RAST.CDS.1075

3. ATP:(R)-Glycerate 3-Phosphotransferase Ec:2.7.1.31
   ATP + D-glycerate → 3-Phospho-D-glycerate + ADP + proton  (cytosol)
   Genes: ERR2221195.contigs.RAST.CDS.2598 or ERR2221195.contigs.RAST.CDS.569

4. Isocitrate:NADP+ Oxidoreductase (Decarboxylating) Ec:1.1.1.42
   Isocitrate + Nicotinamide adenine dinucleotide phosphate ⇌ oxalatosuccinate(3-) + proton + Nicotinamide adenine dinucleotide phosphate - reduced  (cytosol)
   Genes: ERR2221195.contigs.RAST.CDS.1116

5. Oxalosuccinate:NADP+ Oxidoreductase (Decarboxylating) Ec:1.1.1.42
   oxalatosuccinate(3-) + proton → 2-Oxoglutarate + Carbon dioxide  (cytosol)
   Genes: ERR2221195.contigs.RAST.CDS.1116